MapMan bin: Chromatin organisation > chromatin structure > DNA wrapping > histone (H3)
Species: Ananas comosus
Database: MapMan bin assignment (PLAZA 5.0)
Identifier: 12.1.1.3
Parent bin: Chromatin organisation > chromatin structure > DNA wrapping

Genes assigned to this bin (10):
- Aco000164
- Aco001241
- Aco003152
- Aco003157
- Aco007850
- Aco015756
- Aco016591
- Aco017390
- Aco018209
- Aco018240
